tRNA modification in Aeropyrum pernix K1

Genome GCF_000011125.1 (Crenarchaeota); 32 of 67 orthologous groups present.

- MiaB, tRNA A37 methylthiotransferase MiaB (COG0621; EC 2.8.4.3): APE_RS05150 (WP_148679063.1, 456 aa)
- TsaC, tRNA A37 threonylcarbamoyladenosine synthetase subunit TsaC/SUA5/YrdC (COG0009; EC 2.7.7.87): APE_RS08030 (WP_010866982.1, 367 aa)
- TsaD, tRNA A37 threonylcarbamoyltransferase TsaD (COG0533; EC 2.3.1.234): APE_RS03930 (WP_010866185.1, 349 aa)
- Bud32, tRNA A37 threonylcarbamoyltransferase component Bud32 (COG3642): APE_RS03385 (WP_148678974.1, 246 aa), APE_RS03935 (WP_010866186.1, 231 aa)
- Pcc1, tRNA A37 threonylcarbamoyladenosine modification (KEOPS) complex,  Pcc1 subunit (COG2892): APE_RS04855 (WP_010866370.1, 93 aa)
- Trm11, tRNA G10 N-methylase Trm11 (COG1041; EC 2.1.1.214): APE_RS06155 (WP_010866626.1, 350 aa)
- QueC, 7-cyano-7-deazaguanine synthase (queuosine biosynthesis) (COG0603; EC 6.3.4.20): APE_RS04965 (WP_010866392.1, 269 aa)
- QueFC, NADPH-dependent 7-cyano-7-deazaguanine reductase QueF, C-terminal domain (COG0780; EC 1.7.1.13): APE_RS04970 (WP_158298251.1, 121 aa)
- CCA1, tRNA nucleotidyltransferase (CCA-adding enzyme) (COG1746; EC 2.7.7.72): APE_RS05995 (WP_010866595.1, 465 aa)
- Cgi121, tRNA threonylcarbamoyladenosine modification (KEOPS) complex,  Cgi121 subunit (COG1617): APE_RS06935 (WP_148679128.1, 153 aa)
- Gcd14, tRNA A58 N-methylase Trm61 (COG2519; EC 2.1.1.220): APE_RS08325 (WP_148679209.1, 269 aa)
- Pus10, tRNA U54 and U55 pseudouridine synthase Pus10 (COG1258; EC 5.4.99.25): APE_RS02080 (WP_010865826.1, 437 aa)
- SEN2, tRNA splicing endonuclease subunit SEN34 (COG1676; EC 4.6.1.16): APE_RS02505 (WP_010865905.1, 170 aa), APE_RS05550 (WP_241759687.1, 187 aa)
- Tan1, tRNA(Ser,Leu) C12 N-acetylase TAN1, contains THUMP domain (COG1818): APE_RS03985 (WP_148679002.1, 373 aa), APE_RS08125 (WP_158298272.1, 188 aa)
- Tgt, Queuine/archaeosine tRNA-ribosyltransferase (COG0343; EC 2.4.2.29): APE_RS06750 (WP_010866739.1, 512 aa)
- TiaS, tRNA(Ile2) C34 agmatinyltransferase TiaS (COG1571; EC 6.3.4.22): APE_RS02385 (WP_010865884.1, 456 aa)
- TilS, tRNA(Ile)-lysidine synthase TilS/MesJ or tRNA-C32 2-thiocytidine synthase TtcA (COG0037; EC 6.3.4.19;EC 2.8.1.-): APE_RS02045 (WP_010865820.1, 338 aa), APE_RS06025 (WP_010866601.1, 286 aa), APE_RS07005 (WP_010866785.1, 331 aa)
- TmcA, tRNA(Met) C34 N-acetyltransferase TmcA (COG1444; EC 2.3.1.193): APE_RS05180 (WP_010866435.1, 716 aa), APE_RS08025 (WP_148679189.1, 844 aa)
- Trm4, tRNA-C34 or C48 C5-methylase Trm4/Trm9 (COG0144; EC:2.1.1.229;EC 2.1.1.-): APE_RS01960 (WP_010865804.1, 352 aa), APE_RS03860 (WP_010866171.1, 388 aa), APE_RS08255 (WP_010867026.1, 451 aa)
- Trm5, tRNA-G37 N-methylase Trm5 (COG2520; EC 2.1.1.228): APE_RS02945 (WP_241759706.1, 287 aa), APE_RS03875 (WP_010866174.1, 344 aa)
- TrmJ, tRNA-C32,U32 (ribose-2'-O)-methylase TrmJ or a related methyltransferase (COG0565; EC 2.1.1.200): APE_RS02110 (WP_010865832.1, 243 aa)
- Dcm, tRNA-C38 C5-methylase DNMT2/TRDMT1 (COG0270; EC 2.1.1.204): APE_RS03140 (WP_010866032.1, 469 aa), APE_RS06715 (WP_010866732.1, 327 aa)
- TrmO, tRNA (Thr-GGU) A37 N6-methylase (COG1720; EC 2.1.1.-): APE_RS01195 (WP_010865658.1, 164 aa)
- TrmR, tRNA 5-hydroxyU34 O-methylase TrmR/YrrM (COG4122; EC 2.1.1.-): APE_RS05795 (WP_148679089.1, 205 aa)
- TrmY, tRNA pseudouridine-54 N-methylase (COG1901; EC 2.1.1.257): APE_RS02890 (WP_010865982.1, 192 aa)
- Trm1, tRNA-G26 N,N-dimethylase Trm1 (COG1867; EC 2.1.1.216): APE_RS02825 (WP_241759726.1, 405 aa)
- Trm10, tRNA (A,G)9-N-methylase TRM10 (COG2419; EC 2.1.1.218): APE_RS01905 (WP_010865793.1, 357 aa)
- Trm14, tRNA-G6 N2-methylase Trm14 (COG0116; EC 2.1.1.256): APE_RS02115 (WP_010865833.1, 354 aa)
- TruB, tRNA-U55 pseudouridine synthase TruB (COG0130; EC 5.4.99.25): APE_RS03600 (WP_241759712.1, 260 aa), APE_RS08895 (WP_241759711.1, 107 aa)
- TruD, tRNA(Glu) U13 pseudouridine synthase TruD (COG0585; EC 5.4.99.27): APE_RS06095 (WP_010866614.1, 363 aa)
- Tyw1, Wyosine [tRNA(Phe)-imidazoG37] synthetase (COG0731; EC 4.1.3.44): APE_RS03760 (WP_010866151.1, 346 aa)
- Tyw3, tRNA(Phe) wybutosine-synthesizing methylase Tyw3 (COG1590; EC 2.1.1.282): APE_RS02950 (WP_010865993.1, 188 aa)
Not found in this genome: DusA (COG0042), MiaA (COG0324), MiaE (COG4445), TsaB (COG1214), TsaE (COG0802), TcdA (COG1179), TrmB (COG0220), TrmD (COG0336), MnmA (COG0482), MnmC (COG4121), MnmE (COG0486), MnmG (COG0445), PcnB (COG0617), QueA (COG0809), QueD (COG0720), QueE (COG0602), QueG (COG1600), SelU (COG2603), SpoU (COG0566), TadA (COG0590), RluF (COG1187), Thg1 (COG4021), TmcAL (COG1323), Trl1 (COG5324), Trm7 (COG0293), TrmA (COG2265), TrmFO (COG1206), CmoB (COG0500), CmoM (COG2227), TapT (COG1187), TrmK (COG2384), TrmL (COG0219), TrmN6 (COG4123), TruA (COG0101),  (COG2117)
